Pathway: Thiamine metabolism - Allosaccharopolyspora coralli
KEGG pathway sace00730
Organism: Allosaccharopolyspora coralli (Prokaryotes > Bacteria > Actinomycetota > Allosaccharopolyspora)
Projected from a reference pathway through KEGG orthologs, so not all of it need apply to this organism.
Class: Metabolism > Metabolism of cofactors and vitamins

## Thiamine salvage pathway, HMP/HET => TMP (module M00899, complete in this genome)
(1) 5-(2-Hydroxyethyl)-4-methylthiazole => 4-Methyl-5-(2-phosphooxyethyl)thiazole. ATP + 5-(2-Hydroxyethyl)-4-methylthiazole <=> ADP + 4-Methyl-5-(2-phosphooxyethyl)thiazole (R04448, EC 2.7.1.50). Catalysed by hydroxyethylthiazole kinase: thiM (GIY23_05780).
(2) New starting compound: 4-Amino-5-hydroxymethyl-2-methylpyrimidine => 4-Amino-2-methyl-5-(phosphooxymethyl)pyrimidine. ATP + 4-Amino-5-hydroxymethyl-2-methylpyrimidine <=> ADP + 4-Amino-2-methyl-5-(phosphooxymethyl)pyrimidine (R03471, EC 2.7.1.49). Catalysed by hydroxymethylpyrimidine/phosphomethylpyrimidine kinase: thiD (GIY23_05790), thiD (GIY23_02160).
(3) 4-Amino-2-methyl-5-(phosphooxymethyl)pyrimidine => 4-Amino-5-hydroxymethyl-2-methylpyrimidine diphosphate. ATP + 4-Amino-2-methyl-5-(phosphooxymethyl)pyrimidine <=> ADP + 4-Amino-5-hydroxymethyl-2-methylpyrimidine diphosphate (R04509, EC 2.7.4.7). Catalysed by hydroxymethylpyrimidine/phosphomethylpyrimidine kinase: thiD.
(4) 4-Amino-5-hydroxymethyl-2-methylpyrimidine diphosphate + 4-Methyl-5-(2-phosphooxyethyl)thiazole => Thiamin monophosphate. 4-Amino-5-hydroxymethyl-2-methylpyrimidine diphosphate + 4-Methyl-5-(2-phosphooxyethyl)thiazole <=> Diphosphate + Thiamin monophosphate (R03223, EC 2.5.1.3). Catalysed by thiamine-phosphate pyrophosphorylase: thiE (GIY23_05785), GIY23_02135.

## Thiamine biosynthesis, prokaryotes, AIR (+ DXP/glycine) => TMP/TPP (module M00895, partly present)
(1) Sulfur-carrier protein => Adenylyl-[sulfur-carrier protein]. Reaction R07459. No gene is listed for this step.
(2) Adenylyl-[sulfur-carrier protein] => Thiocarboxy-[sulfur-carrier protein]. Reaction R07461. No gene is listed for this step.
(3) New starting compound: Glycine => Iminoglycine. Glycine + Oxygen <=> Iminoglycine + Hydrogen peroxide (R07463, EC 1.4.3.19). Catalysed by glycine oxidase: thiO (GIY23_02140).
(4) 1-Deoxy-D-xylulose 5-phosphate + Iminoglycine + Thiocarboxy-[sulfur-carrier protein] => 2-[(2R,5Z)-2-Carboxy-4-methylthiazol-5(2H)-ylidene]ethyl phosphate. 1-Deoxy-D-xylulose 5-phosphate + Iminoglycine + Thiocarboxy-[sulfur-carrier protein] <=> 2-[(2R,5Z)-2-Carboxy-4-methylthiazol-5(2H)-ylidene]ethyl phosphate + Sulfur-carrier protein + 2 H2O (R10247, EC 2.8.1.10). Catalysed by thiazole synthase: thiG (GIY23_02150).
(5) 2-[(2R,5Z)-2-Carboxy-4-methylthiazol-5(2H)-ylidene]ethyl phosphate => 2-(2-Carboxy-4-methylthiazol-5-yl)ethyl phosphate. Reaction R09977. No gene is listed for this step.
(6) New starting compound: Aminoimidazole ribotide => 4-Amino-2-methyl-5-(phosphooxymethyl)pyrimidine. Aminoimidazole ribotide + S-Adenosyl-L-methionine <=> 4-Amino-2-methyl-5-(phosphooxymethyl)pyrimidine + 5'-Deoxyadenosine + L-Methionine + Formate + CO (R03472, EC 4.1.99.17). Catalysed by phosphomethylpyrimidine synthase: thiC (GIY23_02165).
(7) 4-Amino-2-methyl-5-(phosphooxymethyl)pyrimidine => 4-Amino-5-hydroxymethyl-2-methylpyrimidine diphosphate. Reaction R04509 (thiD), as in step 3 of module M00899.
(8) 4-Amino-5-hydroxymethyl-2-methylpyrimidine diphosphate + 2-(2-Carboxy-4-methylthiazol-5-yl)ethyl phosphate => Thiamin monophosphate. 4-Amino-5-hydroxymethyl-2-methylpyrimidine diphosphate + 2-(2-Carboxy-4-methylthiazol-5-yl)ethyl phosphate <=> Thiamin monophosphate + Diphosphate + CO2 (R10712, EC 2.5.1.3). Catalysed by thiamine-phosphate pyrophosphorylase: thiE, GIY23_02135.
(9) Thiamin monophosphate => Thiamin diphosphate. ATP + Thiamin monophosphate <=> ADP + Thiamin diphosphate (R00617, EC 2.7.4.16). Catalysed by thiamine-monophosphate kinase: GIY23_17520.

## Further reactions
  Thiamin monophosphate => Thiamine. Thiamin monophosphate + H2O <=> Thiamine + Orthophosphate (R02135, EC 3.1.3.100). Catalysed by ribosome biogenesis GTPase / thiamine phosphate phosphatase: rsgA (GIY23_18665).
  Thiamin diphosphate => Thiamin monophosphate. Thiamin diphosphate + H2O <=> Thiamin monophosphate + Orthophosphate (R00615, EC 3.6.1.-). Catalysed by ribosome biogenesis GTPase / thiamine phosphate phosphatase: rsgA.
  Thiamin diphosphate => Thiamin triphosphate. Thiamin diphosphate + ADP <=> Thiamin triphosphate + AMP (R11319, EC 2.7.4.3). Catalysed by adenylate kinase: GIY23_20125.
  Thiamine => 4-Amino-5-hydroxymethyl-2-methylpyrimidine + 5-(2-Hydroxyethyl)-4-methylthiazole. Thiamine + H2O <=> 4-Amino-5-hydroxymethyl-2-methylpyrimidine + 5-(2-Hydroxyethyl)-4-methylthiazole + H+ (R02133, EC 3.5.99.2). Catalysed by thiaminase (transcriptional activator TenA): tenA (GIY23_05795), GIY23_21695.
  4-Amino-5-aminomethyl-2-methylpyrimidine => 4-Amino-5-hydroxymethyl-2-methylpyrimidine. 4-Amino-5-aminomethyl-2-methylpyrimidine + H2O <=> 4-Amino-5-hydroxymethyl-2-methylpyrimidine + Ammonia (R09993, EC 3.5.99.2). Catalysed by thiaminase (transcriptional activator TenA): tenA, GIY23_21695.
  D-Glyceraldehyde 3-phosphate + Pyruvate => 1-Deoxy-D-xylulose 5-phosphate. Pyruvate + D-Glyceraldehyde 3-phosphate <=> 1-Deoxy-D-xylulose 5-phosphate + CO2 (R05636, EC 2.2.1.7). Catalysed by 1-deoxy-D-xylulose-5-phosphate synthase: dxs (GIY23_08160).
  [Enzyme]-cysteine + L-Cysteine => [Enzyme]-S-sulfanylcysteine. [Enzyme]-cysteine + L-Cysteine <=> [Enzyme]-S-sulfanylcysteine + L-Alanine (R07460, EC 2.8.1.7). Catalysed by cysteine desulfurase: GIY23_17780.

## Modules complete in this genome
  Thiamine salvage pathway, HMP/HET => TMP (M00899)
